# Nutrient uptake > metal homeostasis > copper > uptake transport

Organism: Sequoiadendron giganteum
Source: MapMan bin assignment (PLAZA 5.0)

Nutrient uptake > metal homeostasis > copper > uptake transport > copper transporter (COPT) (3):
SEGI_28376, SEGI_26542, SEGI_35471

Nutrient uptake > metal homeostasis > copper > uptake transport > copper chaperone (CCH) (1):
SEGI_37233

Identifier: 25.4.3.2
Parent bin: Nutrient uptake > metal homeostasis > copper
Child terms with annotated genes: Nutrient uptake > metal homeostasis > copper > uptake transport > copper transporter (COPT) (3); Nutrient uptake > metal homeostasis > copper > uptake transport > copper chaperone (CCH) (1)
